L-rhamnose degradation in Peribacillus glennii

Class: Carbohydrate degradation. Proteins placed by automatic annotation (unreviewed entries).

Sub-pathway: glycerone phosphate from L-rhamnose
Step 1 of 3: L-rhamnose isomerase (EC 5.3.1.14). Genes: rhaA (D0466_04600, A0A372LGI3)
  L-rhamnopyranose = L-rhamnulose [RHEA:23160]
Step 2 of 3: rhamnulokinase (EC 2.7.1.5). Genes: rhaB (D0466_04605, A0A372LFX9)
  L-rhamnulose + ATP = L-rhamnulose 1-phosphate + ADP + H(+) [RHEA:20117]
